L-isoleucine biosynthesis in Vibrio gazogenes DSM 21264 = NBRC 103151

Class: Amino-acid biosynthesis. Proteins placed by automatic annotation (unreviewed entries).

Sub-pathway: 2-oxobutanoate from L-threonine
Step 1 of 1: threonine ammonia-lyase (EC 4.3.1.19). Genes: ilvA (SAMN02745781_04029, A0A1M5H978)
  L-threonine = 2-oxobutanoate + NH4(+) [RHEA:22108]

Sub-pathway: L-isoleucine from 2-oxobutanoate
Step 1 of 4: acetolactate synthase (EC 2.2.1.6). Genes: SAMN02745781_02670 (A0A1M5CS11), SAMN02745781_02671 (A0A1M5CS52), SAMN02745781_04033 (A0A1M5H9L2)
  2 pyruvate + H(+) = (2S)-2-acetolactate + CO2 [RHEA:25249]
Step 2 of 4: ketol-acid reductoisomerase (NADP(+)) (EC 1.1.1.86); ketol-acid reductoisomerase [NAD(P)(+)] (EC 1.1.1.383). Genes: ilvC (SAMN02745781_03802, A0A1M5GIH7)
  (2R)-2,3-dihydroxy-3-methylbutanoate + NADP(+) = (2S)-2-acetolactate + NADPH + H(+) [RHEA:22068]
  (2R,3R)-2,3-dihydroxy-3-methylpentanoate + NADP(+) = (S)-2-ethyl-2-hydroxy-3-oxobutanoate + NADPH + H(+) [RHEA:13493]
Step 3 of 4: dihydroxy-acid dehydratase (EC 4.2.1.9). Genes: ilvD (SAMN02745781_04030, A0A1M5H9I6)
  (2R,3R)-2,3-dihydroxy-3-methylpentanoate = (S)-3-methyl-2-oxopentanoate + H2O [RHEA:27694]
  (2R)-2,3-dihydroxy-3-methylbutanoate = 3-methyl-2-oxobutanoate + H2O [RHEA:24809]
Step 4 of 4: branched-chain-amino-acid transaminase (EC 2.6.1.42). Genes: ilvE (SAMN02745781_04031, A0A1M5H9J2)
  L-leucine + 2-oxoglutarate = 4-methyl-2-oxopentanoate + L-glutamate [RHEA:18321]
  L-valine + 2-oxoglutarate = 3-methyl-2-oxobutanoate + L-glutamate [RHEA:24813]
  L-isoleucine + 2-oxoglutarate = (S)-3-methyl-2-oxopentanoate + L-glutamate [RHEA:24801]
